EMBL GEMs Legionella quinlivanii CDC 1442 AUS E: Transport
Organism: Legionella quinlivanii CDC 1442 AUS E
40 reactions and 30 genes.
The model file names no subsystems; reactions are grouped by the subsystem or pathway that their identifiers have in BiGG, VMH, KEGG or MetaCyc, so a group may be only a fragment of its pathway.

reaction | equation | compartment | EC | gene rule | PMID
2PGLYCt6: 2 Phosphoglycolate transport inout via proton symport | H+ [extracellular space] + 2-Phosphoglycolate [extracellular space] <-> 2-Phosphoglycolate [cytosol] + H+ [cytosol] | several | - | - | -
ARBt2r: L-arabinose transport via proton symport | L-Arabinose [extracellular space] + H+ [extracellular space] <-> L-Arabinose [cytosol] + H+ [cytosol] | several | - | WP_058507406.1 | -
CD2abc1: Cadmium transport out via ABC system | ATP [cytosol] + Cadmium [cytosol] + H2O [cytosol] -> ADP [cytosol] + H+ [cytosol] + Phosphate [cytosol] + Cadmium [extracellular space] | several | 3.6.3.46 | WP_083499298.1 | -
CD2t4: Cadminum transport out via antiport | Cadmium [cytosol] + H+ [extracellular space] + Potassium [extracellular space] -> H+ [cytosol] + Potassium [cytosol] + Cadmium [extracellular space] | several | - | WP_058508205.1 | -
COBALTt5: Cobalt (Co+2) transport via diffusion (extracellular to cytoplasm) | Co2+ [cytosol] <-> Co2+ [extracellular space] | several | - | WP_058506843.1 | -
Cut1: Copper export via ATPase | ATP [cytosol] + Cu2+ [cytosol] + H2O [cytosol] -> ADP [cytosol] + H+ [cytosol] + Phosphate [cytosol] + Cu2+ [extracellular space] | several | 3.6.3.4 | WP_083499298.1 | -
FE2abc: Iron (II) transport via ABC system | ATP [cytosol] + H2O [cytosol] + Fe2+ [extracellular space] -> ADP [cytosol] + Fe2+ [cytosol] + H+ [cytosol] + Phosphate [cytosol] | several | - | WP_058507089.1 | -
FUMt2r: Fumarate reversible transport via symport | Fumarate [extracellular space] + H+ [extracellular space] <-> Fumarate [cytosol] + H+ [cytosol] | several | - | WP_058506528.1 | -
GALt2: D galactose transport in via proton symport | D-Galactose [extracellular space] + H+ [extracellular space] -> D-Galactose [cytosol] + H+ [cytosol] | several | - | WP_058507393.1 | -
GALURt2r: D-galacturonate transport via proton symport, reversible | D-Galacturonate [extracellular space] + H+ [extracellular space] <-> D-Galacturonate [cytosol] + H+ [cytosol] | several | - | WP_058507847.1 or WP_058507923.1 | -
GLCURt2r: D-glucuronate transport via proton symport, reversible | D-Glucuronate [extracellular space] + H+ [extracellular space] <-> D-Glucuronate [cytosol] + H+ [cytosol] | several | - | WP_058507847.1 or WP_058507923.1 | -
GLUt2r: L glutamate transport via proton symport  reversible | L-Glutamate [extracellular space] + H+ [extracellular space] <-> L-Glutamate [cytosol] + H+ [cytosol] | several | - | WP_083499168.1 | -
GLUt4: Na+/glutamate symport | L-Glutamate [extracellular space] + Sodium [extracellular space] -> L-Glutamate [cytosol] + Sodium [cytosol] | several | - | WP_083499168.1 | -
GLYBt2r: Glycine betaine transport via proton symport, reversible | Glycine betaine [extracellular space] + H+ [extracellular space] <-> Glycine betaine [cytosol] + H+ [cytosol] | several | - | - | -
GLYC3Pabc: Sn-Glycerol 3-phosphate transport via ABC system | ATP [cytosol] + H2O [cytosol] + Glycerol 3-phosphate [extracellular space] -> ADP [cytosol] + Glycerol 3-phosphate [cytosol] + H+ [cytosol] + Phosphate [cytosol] | several | 3.6.3.20 | WP_058506697.1 and WP_058506698.1 and WP_058506699.1 and WP_058508659.1 | -
HDCAt2pp: Hexadecanoate transport via proton symport | H+ [periplasm] + Hexadecanoate (n-C16:0) [periplasm] -> H+ [cytosol] + Hexadecanoate (n-C16:0) [cytosol] | several | - | WP_058506182.1 | -
HISt2r: L histidine reversible transport via proton symport | H+ [extracellular space] + L-Histidine [extracellular space] <-> H+ [cytosol] + L-Histidine [cytosol] | several | - | WP_058508925.1 | -
ILEt2r: L isoleucine reversible transport via proton symport | H+ [extracellular space] + L-Isoleucine [extracellular space] <-> H+ [cytosol] + L-Isoleucine [cytosol] | several | - | WP_083499170.1 | -
INSTt2: Inositol transport in via proton symport | H+ [extracellular space] + Myo-Inositol [extracellular space] <-> H+ [cytosol] + Myo-Inositol [cytosol] | several | - | - | -
LEUt2r: L leucine reversible transport via proton symport | H+ [extracellular space] + L-Leucine [extracellular space] <-> H+ [cytosol] + L-Leucine [cytosol] | several | - | WP_083499170.1 | -
LYSt3r: L lysine transport out via proton antiport reversible | L-Lysine [cytosol] + H+ [extracellular space] -> H+ [cytosol] + L-Lysine [extracellular space] | several | - | WP_058508489.1 | -
MALt2r: L malate reversible transport via proton symport | H+ [extracellular space] + L-Malate [extracellular space] <-> H+ [cytosol] + L-Malate [cytosol] | several | - | WP_058506528.1 | -
MALTHPabc | ATP [cytosol] + H2O [cytosol] + Maltoheptaose [extracellular space] -> ADP [cytosol] + H+ [cytosol] + Maltoheptaose [cytosol] + Phosphate [cytosol] | several | - | - | -
METabc: L-methionine transport via ABC system | ATP [cytosol] + H2O [cytosol] + L-Methionine [extracellular space] -> ADP [cytosol] + H+ [cytosol] + L-Methionine [cytosol] + Phosphate [cytosol] | several | - | WP_058507545.1 and WP_058507546.1 and WP_058507547.1 | -
MGt5: Magnesium transport in/out via permease (no H+) | Magnesium [extracellular space] -> Magnesium [cytosol] | several | - | WP_058506843.1 | -
MNt2: Manganese transport in via proton symport | H+ [extracellular space] + Mn2+ [extracellular space] -> H+ [cytosol] + Mn2+ [cytosol] | several | - | WP_058507124.1 | -
NIabc: Nickel transport via ABC system | ATP [cytosol] + H2O [cytosol] + Nickel [extracellular space] -> ADP [cytosol] + H+ [cytosol] + Nickel [cytosol] + Phosphate [cytosol] | several | 3.6.3.24 | - | -
OCDCAt2pp: Octadecanoate transport via proton symport | H+ [periplasm] + Octadecanoate (n-C18:0) [periplasm] -> H+ [cytosol] + Octadecanoate (n-C18:0) [cytosol] | several | - | WP_058507708.1 | -
OCDCEAt2pp: Octadecenoate transport via proton symport | H+ [periplasm] + Octadecenoate (n-C18:1) [periplasm] -> H+ [cytosol] + Octadecenoate (n-C18:1) [cytosol] | several | - | WP_058507708.1 | -
PSER_Lt6: O Phospho L serine transport in via proton symport | H+ [extracellular space] + O-Phospho-L-serine [extracellular space] <-> H+ [cytosol] + O-Phospho-L-serine [cytosol] | several | - | - | -
PTRCabc: Putrescine transport via ABC system | ATP [cytosol] + H2O [cytosol] + Putrescine [extracellular space] -> ADP [cytosol] + H+ [cytosol] + Phosphate [cytosol] + Putrescine [cytosol] | several | 3.6.3.31 | WP_058507344.1 and WP_058507345.1 and WP_058507346.1 and WP_058507347.1 | -
AGMPTRCtpp: Agmatine/putrescine antiporter (periplasm) | Putrescine [cytosol] + Agmatine [periplasm] <-> Agmatine [cytosol] + Putrescine [periplasm] | several | - | - | -
SERt2r: L serine reversible transport via proton symport | H+ [extracellular space] + L-Serine [extracellular space] <-> H+ [cytosol] + L-Serine [cytosol] | several | - | WP_058506876.1 | -
SO4t2: Sulfate transport in via proton symport | H+ [extracellular space] + Sulfate [extracellular space] -> H+ [cytosol] + Sulfate [cytosol] | several | - | WP_058506798.1 | -
SPMDabc: Spermidine transport via ABC system | ATP [cytosol] + H2O [cytosol] + Spermidine [extracellular space] -> ADP [cytosol] + H+ [cytosol] + Phosphate [cytosol] + Spermidine [cytosol] | several | 3.6.3.31 | WP_058507344.1 and WP_058507345.1 and WP_058507346.1 and WP_058507347.1 | -
St: Sulfur diffusion | Sulfur [extracellular space] <-> Sulfur [cytosol] | several | - | none (spontaneous) | -
THRt2r: L threonine reversible transport via proton symport | H+ [extracellular space] + L-Threonine [extracellular space] <-> H+ [cytosol] + L-Threonine [cytosol] | several | - | - | -
TYRt2r: L tyrosine reversible transport via proton symport | H+ [extracellular space] + L-Tyrosine [extracellular space] <-> H+ [cytosol] + L-Tyrosine [cytosol] | several | - | WP_058506337.1 | -
VALt2r: L valine reversible transport via proton symport | H+ [extracellular space] + L-Valine [extracellular space] <-> H+ [cytosol] + L-Valine [cytosol] | several | - | WP_083499170.1 | -
ZN2t4: Zinc transport out via antiport | Zinc [cytosol] + H+ [extracellular space] + Potassium [extracellular space] -> H+ [cytosol] + Potassium [cytosol] + Zinc [extracellular space] | several | - | WP_058508205.1 | -